Organism: Faecalicatena orotica. Proteins placed by automatic annotation (unreviewed entries).

Other members. Genes: efp (A8806_114164, A0A2Y9CAK7)

Pathway: polypeptide chain elongation (protein biosynthesis) in Faecalicatena orotica.
